MapMan bin: Protein homeostasis > ubiquitin-proteasome system > ubiquitin-fold protein conjugation > UFM conjugation
Species: Lotus japonicus
Database: MapMan bin assignment (MapMan store resource 543)
Identifier: 19.2.2.6
Parent bin: Protein homeostasis > ubiquitin-proteasome system > ubiquitin-fold protein conjugation
Child terms with annotated genes: Protein homeostasis > ubiquitin-proteasome system > ubiquitin-fold protein conjugation > UFM conjugation > ubiquitin-fold protein (UFM) (1); Protein homeostasis > ubiquitin-proteasome system > ubiquitin-fold protein conjugation > UFM conjugation > UFM-activating E1 protein (1); Protein homeostasis > ubiquitin-proteasome system > ubiquitin-fold protein conjugation > UFM conjugation > UFM-conjugation E2 protein (1); Protein homeostasis > ubiquitin-proteasome system > ubiquitin-fold protein conjugation > UFM conjugation > UFM-ligase E3 protein (1); Protein homeostasis > ubiquitin-proteasome system > ubiquitin-fold protein conjugation > UFM conjugation > substrate adaptor protein (DDRGK1) (1)

Protein homeostasis > ubiquitin-proteasome system > ubiquitin-fold protein conjugation > UFM conjugation > ubiquitin-fold protein (UFM) (1):
- lotjagi1g1v0153500

Protein homeostasis > ubiquitin-proteasome system > ubiquitin-fold protein conjugation > UFM conjugation > UFM-activating E1 protein (1):
lotjagi1g1v0338800

Protein homeostasis > ubiquitin-proteasome system > ubiquitin-fold protein conjugation > UFM conjugation > UFM-conjugation E2 protein (1):
lotjagi1g1v0413700

Protein homeostasis > ubiquitin-proteasome system > ubiquitin-fold protein conjugation > UFM conjugation > UFM-ligase E3 protein (1):
- lotjagi2g1v0367000

Protein homeostasis > ubiquitin-proteasome system > ubiquitin-fold protein conjugation > UFM conjugation > substrate adaptor protein (DDRGK1) (1):
lotjagi3g1v0237000
